A KEGG organism pathway
Organism: Mycobacterium malmoense (Prokaryotes > Bacteria > Actinomycetota > Mycobacterium)
Projected from a reference pathway through KEGG orthologs, so not all of it need apply to this organism.

Reaction sequence 1:
Step 1: Acetyl-CoA + Oxaloacetate <=> Citrate. Citrate + CoA <=> Acetyl-CoA + H2O + Oxaloacetate (R00351, EC 2.3.3.1, 2.3.3.5). Catalysed by citrate synthase: K3U93_20185, K3U93_20195, K3U93_23665.
Step 2: Citrate <=> Isocitrate. Citrate <=> cis-Aconitate + H2O (R01325, EC 4.2.1.3). Catalysed by aconitate hydratase: K3U93_10390. Then: Isocitrate <=> cis-Aconitate + H2O (R01900, EC 4.2.1.3). Catalysed by aconitate hydratase: K3U93_10390. Alternatively: Citrate <=> Isocitrate (R01324, EC 4.2.1.3). Catalysed by aconitate hydratase: K3U93_10390.
Step 3: Isocitrate => 2-Oxoglutarate. Isocitrate + NADP+ <=> Oxalosuccinate + NADPH + H+ (R01899, EC 1.1.1.42). Catalysed by isocitrate dehydrogenase: K3U93_05100. Then: Oxalosuccinate <=> 2-Oxoglutarate + CO2 (R00268, EC 1.1.1.42). Catalysed by isocitrate dehydrogenase: K3U93_05100. Alternatively: Isocitrate + NADP+ <=> 2-Oxoglutarate + CO2 + NADPH + H+ (R00267, EC 1.1.1.42). Catalysed by isocitrate dehydrogenase: K3U93_05100.
Step 4: 2-Oxoglutarate + Enzyme N6-(lipoyl)lysine => [Dihydrolipoyllysine-residue succinyltransferase] S-succinyldihydrolipoyllysine. 2-Oxoglutarate + Thiamin diphosphate <=> 3-Carboxy-1-hydroxypropyl-ThPP + CO2 (R00621, EC 1.2.4.2). Catalysed by multifunctional 2-oxoglutarate metabolism enzyme: K3U93_17990. Then: 3-Carboxy-1-hydroxypropyl-ThPP + Enzyme N6-(lipoyl)lysine <=> [Dihydrolipoyllysine-residue succinyltransferase] S-succinyldihydrolipoyllysine + Thiamin diphosphate (R03316, EC 1.2.4.2). Catalysed by multifunctional 2-oxoglutarate metabolism enzyme: K3U93_17990. Alternatively: 2-Oxoglutarate + Enzyme N6-(lipoyl)lysine <=> [Dihydrolipoyllysine-residue succinyltransferase] S-succinyldihydrolipoyllysine + CO2 (R01700, EC 1.2.4.2). Catalysed by multifunctional 2-oxoglutarate metabolism enzyme: K3U93_17990.
Step 5: [Dihydrolipoyllysine-residue succinyltransferase] S-succinyldihydrolipoyllysine <=> Succinyl-CoA + Enzyme N6-(dihydrolipoyl)lysine. Succinyl-CoA + Enzyme N6-(dihydrolipoyl)lysine <=> CoA + [Dihydrolipoyllysine-residue succinyltransferase] S-succinyldihydrolipoyllysine (R02570, EC 2.3.1.61). Catalysed by multifunctional 2-oxoglutarate metabolism enzyme: K3U93_17990.
Step 6: Enzyme N6-(dihydrolipoyl)lysine <=> Enzyme N6-(lipoyl)lysine. Enzyme N6-(dihydrolipoyl)lysine + NAD+ <=> Enzyme N6-(lipoyl)lysine + NADH + H+ (R07618, EC 1.8.1.4). Catalysed by dihydrolipoyl dehydrogenase: lpdA (K3U93_21075).
  Alternative to steps 4-5: 2-Oxoglutarate <=> Succinyl-CoA. 2 Reduced ferredoxin + Succinyl-CoA + CO2 + 2 H+ <=> 2 Oxidized ferredoxin + 2-Oxoglutarate + CoA (R01197, EC 1.2.7.11, 1.2.7.3). Catalysed by 2-oxoglutarate/2-oxoacid ferredoxin oxidoreductase subunit alpha: K3U93_16240; 2-oxoglutarate/2-oxoacid ferredoxin oxidoreductase subunit beta: K3U93_16235.
Step 7: Succinyl-CoA <=> Succinate. ATP + Succinate + CoA <=> ADP + Orthophosphate + Succinyl-CoA (R00405, EC 6.2.1.5). Catalysed by succinyl-CoA synthetase alpha subunit: sucD (K3U93_19875); succinyl-CoA synthetase beta subunit: sucC (K3U93_19880).
Step 8: Succinate <=> Fumarate. Quinone + Succinate <=> Hydroquinone + Fumarate (R02164, EC 1.3.5.1). Catalysed by succinate dehydrogenase flavoprotein subunit: K3U93_02255, sdhA (K3U93_05175); succinate dehydrogenase iron-sulfur subunit: K3U93_02250, K3U93_05170; succinate dehydrogenase cytochrome b subunit: sdhC (K3U93_05185); succinate dehydrogenase membrane anchor subunit: K3U93_05180.
Step 9: Fumarate <=> (S)-Malate. (S)-Malate <=> Fumarate + H2O (R01082, EC 4.2.1.2). Catalysed by fumarate hydratase, class II: K3U93_19040.
Step 10: (S)-Malate => Oxaloacetate. (S)-Malate + NAD+ <=> Oxaloacetate + NADH + H+ (R00342, EC 1.1.1.37). Catalysed by malate dehydrogenase: K3U93_18010. Alternatively: (S)-Malate + Quinone <=> Oxaloacetate + Hydroquinone (R00361, EC 1.1.5.4). Catalysed by malate dehydrogenase (quinone): mqo (K3U93_08380).

Reaction sequence 2:
Step 1: Pyruvate + Thiamin diphosphate => 2-(alpha-Hydroxyethyl)thiamine diphosphate. Pyruvate + Thiamin diphosphate <=> 2-(alpha-Hydroxyethyl)thiamine diphosphate + CO2 (R00014, EC 1.2.4.1). Catalysed by pyruvate dehydrogenase E1 component: aceE (K3U93_14855).
Step 2: 2-(alpha-Hydroxyethyl)thiamine diphosphate + Enzyme N6-(lipoyl)lysine <=> [Dihydrolipoyllysine-residue acetyltransferase] S-acetyldihydrolipoyllysine + Thiamin diphosphate (R03270, EC 1.2.4.1). Catalysed by pyruvate dehydrogenase E1 component: aceE.
Step 3: [Dihydrolipoyllysine-residue acetyltransferase] S-acetyldihydrolipoyllysine <=> Acetyl-CoA + Enzyme N6-(dihydrolipoyl)lysine. Acetyl-CoA + Enzyme N6-(dihydrolipoyl)lysine <=> CoA + [Dihydrolipoyllysine-residue acetyltransferase] S-acetyldihydrolipoyllysine (R02569, EC 2.3.1.12). Catalysed by pyruvate dehydrogenase E2 component (dihydrolipoyllysine-residue acetyltransferase): sucB (K3U93_14660).
  Alternative to steps 1-3: Pyruvate => Acetyl-CoA. Pyruvate + CoA + NAD+ <=> Acetyl-CoA + CO2 + NADH + H+ (R00209, EC 1.2.1.104). Catalysed by pyruvate dehydrogenase E1 component: aceE; dihydrolipoyl dehydrogenase: lpdA; pyruvate dehydrogenase E2 component (dihydrolipoyllysine-residue acetyltransferase): sucB. Alternatively: 2 Reduced ferredoxin + Acetyl-CoA + CO2 + 2 H+ <=> 2 Oxidized ferredoxin + Pyruvate + CoA (R01196, EC 1.2.7.1, 1.2.7.11). Catalysed by 2-oxoglutarate/2-oxoacid ferredoxin oxidoreductase subunit alpha: K3U93_16240; 2-oxoglutarate/2-oxoacid ferredoxin oxidoreductase subunit beta: K3U93_16235; pyruvate-ferredoxin/flavodoxin oxidoreductase: nifJ (K3U93_06370). Alternatively: Pyruvate + CoA + Oxidized flavodoxin <=> Acetyl-CoA + CO2 + Reduced flavodoxin (R10866, EC 1.2.8.1). Catalysed by pyruvate-ferredoxin/flavodoxin oxidoreductase: nifJ.
Step 4: Enzyme N6-(dihydrolipoyl)lysine <=> Enzyme N6-(lipoyl)lysine. Reaction R07618 (lpdA), as in step 6 of reaction sequence 1.

Further reactions:
  Oxaloacetate => Phosphoenolpyruvate. GTP + Oxaloacetate <=> GDP + Phosphoenolpyruvate + CO2 (R00431, EC 4.1.1.32). Catalysed by phosphoenolpyruvate carboxykinase (GTP): K3U93_01885.
  Oxaloacetate => Phosphoenolpyruvate. ITP + Oxaloacetate <=> IDP + Phosphoenolpyruvate + CO2 (R00726, EC 4.1.1.32). Catalysed by phosphoenolpyruvate carboxykinase (GTP): K3U93_01885.
  Pyruvate => Oxaloacetate. ATP + Pyruvate + HCO3- <=> ADP + Orthophosphate + Oxaloacetate (R00344, EC 6.4.1.1). Catalysed by pyruvate carboxylase: K3U93_23670.

This pathway is Citrate cycle (TCA cycle) - Mycobacterium malmoense.
KEGG pathway mmam00020
Class: Metabolism > Carbohydrate metabolism

Modules complete in this genome:
  Citrate cycle, first carbon oxidation, oxaloacetate => 2-oxoglutarate (M00010)
  Citrate cycle, second carbon oxidation, 2-oxoglutarate => oxaloacetate (M00011)
  Gluconeogenesis, oxaloacetate => fructose-6P (M00003)
  Citrate cycle (TCA cycle, Krebs cycle) (M00009)
  Pyruvate oxidation, pyruvate => acetyl-CoA (M00307)
  Methylcitrate cycle (M00982)
